TRNA-queuosine biosynthesis in Rhodococcus xishaensis

Class: tRNA modification. Proteins placed by automatic annotation (unreviewed entries).

Member: tRNA-guanosine(34) preQ1 transglycosylase (EC 2.4.2.29). Genes: tgt (EGT50_16335, A0A438AND9)
  7-aminomethyl-7-carbaguanine + guanosine(34) in tRNA = 7-aminomethyl-7-carbaguanosine(34) in tRNA + guanine [RHEA:24104]
